Chorismate biosynthesis in Allobosea vaviloviae

Class: Metabolic intermediate biosynthesis. Proteins placed by automatic annotation (unreviewed entries).

Sub-pathway: chorismate from D-erythrose 4-phosphate and phosphoenolpyruvate
Step 2 of 7: 3-dehydroquinate synthase (EC 4.2.3.4). Genes: aroB (AE618_10465, A0A0N1F6K9), aroB (BHK69_01720, A0A1D7TWA4)
  7-phospho-2-dehydro-3-deoxy-D-arabino-heptonate = 3-dehydroquinate + phosphate [RHEA:21968]
Step 3 of 7: 3-dehydroquinate dehydratase (EC 4.2.1.10). Genes: aroQ (AE618_22485, A0A0N1F0G5), aroQ (BHK69_19215, A0A1D7U4I6), aroQ (BHK69_26110, A0A1D7U7V6), aroQ (BHK69_05715, A0A1D7UA11)
  3-dehydroquinate = 3-dehydroshikimate + H2O [RHEA:21096]
Step 4 of 7: shikimate dehydrogenase (NADP(+)) (EC 1.1.1.25). Genes: AE618_09265 (A0A0N1F5D3), aroE (AE618_25335, A0A0N1N0G7), aroE (AE618_03785, A0A0N1N4E8), BHK69_01875 (A0A1D7TWC9), aroE (BHK69_03285, A0A1D7TX11), aroE (BHK69_04635, A0A1D7TXM1), BHK69_07185 (A0A1D7TYT7), aroE (BHK69_16495, A0A1D7U389), BHK69_30495 (A0A1D7UCE3)
  shikimate + NADP(+) = 3-dehydroshikimate + NADPH + H(+) [RHEA:17737]
Step 5 of 7: shikimate kinase (EC 2.7.1.71). Genes: aroK (AE618_10460, A0A0N1FII1), aroK (BHK69_01725, A0A1D7U9M2)
  shikimate + ATP = 3-phosphoshikimate + ADP + H(+) [RHEA:13121]
Step 6 of 7: 3-phosphoshikimate 1-carboxyvinyltransferase (EC 2.5.1.19). Genes: aroA (AE618_22365, A0A0N0M981), aroA (AE618_17980, A0A0N0MAK0), aroA (BHK69_05555, A0A1D7TY14), aroA (BHK69_16745, A0A1D7U3C3)
  3-phosphoshikimate + phosphoenolpyruvate = 5-O-(1-carboxyvinyl)-3-phosphoshikimate + phosphate [RHEA:21256]
Step 7 of 7: chorismate synthase (EC 4.2.3.5). Genes: aroC (AE618_07210, A0A0N1N4H9), aroC (BHK69_27640, A0A1D7U8K0)
  5-O-(1-carboxyvinyl)-3-phosphoshikimate = chorismate + phosphate [RHEA:21020]
